Organism: Mariprofundus erugo. Proteins placed by automatic annotation (unreviewed entries).

Sub-pathway: (S)-tetrahydrodipicolinate from L-aspartate
Step 1 of 4: aspartate kinase (EC 2.7.2.4). Genes: FEF65_01090 (A0A5R9H375)
  L-aspartate + ATP = 4-phospho-L-aspartate + ADP [RHEA:23776]
Step 2 of 4: aspartate-semialdehyde dehydrogenase (EC 1.2.1.11). Genes: asd (FEF65_06960, A0A5R9GTU0)
  L-aspartate 4-semialdehyde + phosphate + NADP(+) = 4-phospho-L-aspartate + NADPH + H(+) [RHEA:24284]
Step 3 of 4: 4-hydroxy-tetrahydrodipicolinate synthase (EC 4.3.3.7). Genes: dapA (FEF65_09920, A0A5R9GQB8)
  L-aspartate 4-semialdehyde + pyruvate = (2S,4S)-4-hydroxy-2,3,4,5-tetrahydrodipicolinate + H2O + H(+) [RHEA:34171]
Step 4 of 4: 4-hydroxy-tetrahydrodipicolinate reductase (EC 1.17.1.8). Genes: dapB (FEF65_09210, A0A5R9GQL5)
  (S)-2,3,4,5-tetrahydrodipicolinate + NADP(+) + H2O = (2S,4S)-4-hydroxy-2,3,4,5-tetrahydrodipicolinate + NADPH + H(+) [RHEA:35331]
  (S)-2,3,4,5-tetrahydrodipicolinate + NAD(+) + H2O = (2S,4S)-4-hydroxy-2,3,4,5-tetrahydrodipicolinate + NADH + H(+) [RHEA:35323]

Sub-pathway: LL-2,6-diaminopimelate from (S)-tetrahydrodipicolinate (succinylase route)
Step 1 of 3: 2,3,4,5-tetrahydropyridine-2,6-dicarboxylate N-succinyltransferase (EC 2.3.1.117). Genes: dapD (FEF65_08310, A0A5R9GPE6)
  (S)-2,3,4,5-tetrahydrodipicolinate + succinyl-CoA + H2O = (S)-2-succinylamino-6-oxoheptanedioate + CoA [RHEA:17325]
Step 3 of 3: succinyl-diaminopimelate desuccinylase (EC 3.5.1.18). Genes: dapE (FEF65_00070, A0A5R9GSP8)
  N-succinyl-(2S,6S)-2,6-diaminopimelate + H2O = (2S,6S)-2,6-diaminopimelate + succinate [RHEA:22608]

Sub-pathway: DL-2,6-diaminopimelate from LL-2,6-diaminopimelate
Step 1 of 1: diaminopimelate epimerase (EC 5.1.1.7). Genes: dapF (FEF65_00060, A0A5R9GTL6)
  (2S,6S)-2,6-diaminopimelate = meso-2,6-diaminopimelate [RHEA:15393]

Pathway: L-lysine biosynthesis via DAP pathway (amino-acid biosynthesis) in Mariprofundus erugo.
